A KEGG organism pathway
Organism: Streptomyces genisteinicus (Prokaryotes > Bacteria > Actinomycetota > Streptomyces)
Projected from a reference pathway through KEGG orthologs, so not all of it need apply to this organism.

## Reactions
* UDP-N-acetyl-alpha-D-glucosamine => UDP-N-acetyl-3-(1-carboxyvinyl)-D-glucosamine. Phosphoenolpyruvate + UDP-N-acetyl-alpha-D-glucosamine <=> UDP-N-acetyl-3-(1-carboxyvinyl)-D-glucosamine + Orthophosphate (R00660, EC 2.5.1.7). Catalysed by UDP-N-acetylglucosamine 1-carboxyvinyltransferase: murA (IAG43_11815), IAG43_25845.
* UDP-N-acetyl-3-(1-carboxyvinyl)-D-glucosamine => UDP-N-acetylmuramate. UDP-N-acetylmuramate + NAD+ <=> UDP-N-acetyl-3-(1-carboxyvinyl)-D-glucosamine + NADH + H+ (R03191, EC 1.3.1.98). Catalysed by UDP-N-acetylmuramate dehydrogenase: IAG43_18625.
* UDP-N-acetylmuramate => UDP-N-acetylmuramoyl-L-alanine. ATP + UDP-N-acetylmuramate + L-Alanine <=> ADP + Orthophosphate + UDP-N-acetylmuramoyl-L-alanine (R03193, EC 6.3.2.8). Catalysed by UDP-N-acetylmuramate--alanine ligase: IAG43_26100.
* UDP-N-acetylmuramoyl-L-alanine => UDP-N-acetylmuramoyl-L-alanyl-D-glutamate. ATP + UDP-N-acetylmuramoyl-L-alanine + D-Glutamate <=> ADP + Orthophosphate + UDP-N-acetylmuramoyl-L-alanyl-D-glutamate (R02783, EC 6.3.2.9). Catalysed by UDP-N-acetylmuramoylalanine--D-glutamate ligase: IAG43_07795.
* UDP-N-acetylmuramoyl-L-alanyl-gamma-D-glutamyl-L-lysine + D-Alanyl-D-alanine => UDPMurNAc(oyl-L-Ala-D-gamma-Glu-L-Lys-D-Ala-D-Ala). ATP + UDP-N-acetylmuramoyl-L-alanyl-gamma-D-glutamyl-L-lysine + D-Alanyl-D-alanine <=> ADP + Orthophosphate + UDPMurNAc(oyl-L-Ala-D-gamma-Glu-L-Lys-D-Ala-D-Ala) (R04573, EC 6.3.2.10). Catalysed by UDP-N-acetylmuramoyl-tripeptide--D-alanyl-D-alanine ligase: IAG43_07805.
* UDPMurNAc(oyl-L-Ala-D-gamma-Glu-L-Lys-D-Ala-D-Ala) + di-trans,poly-cis-Undecaprenyl phosphate => MurAc(oyl-L-Ala-D-gamma-Glu-L-Lys-D-Ala-D-Ala)-diphospho-undecaprenol. UDPMurNAc(oyl-L-Ala-D-gamma-Glu-L-Lys-D-Ala-D-Ala) + di-trans,poly-cis-Undecaprenyl phosphate <=> UMP + MurAc(oyl-L-Ala-D-gamma-Glu-L-Lys-D-Ala-D-Ala)-diphospho-undecaprenol (R05629, EC 2.7.8.13). Catalysed by phospho-N-acetylmuramoyl-pentapeptide-transferase: IAG43_07800.
* MurAc(oyl-L-Ala-D-gamma-Glu-L-Lys-D-Ala-D-Ala)-diphospho-undecaprenol => Undecaprenyl-diphospho-N-acetylmuramoyl-(N-acetylglucosamine)-L-alanyl-gamma-D-glutamyl-L-lysyl-D-alanyl-D-alanine. MurAc(oyl-L-Ala-D-gamma-Glu-L-Lys-D-Ala-D-Ala)-diphospho-undecaprenol + UDP-N-acetyl-alpha-D-glucosamine <=> Undecaprenyl-diphospho-N-acetylmuramoyl-(N-acetylglucosamine)-L-alanyl-gamma-D-glutamyl-L-lysyl-D-alanyl-D-alanine + UDP (R05662, EC 2.4.1.227). Catalysed by UDP-N-acetylglucosamine--N-acetylmuramyl-(pentapeptide) pyrophosphoryl-undecaprenol N-acetylglucosamine transferase: IAG43_33140, murG (IAG43_07785).
* Undecaprenyl-diphospho-N-acetylmuramoyl-(N-acetylglucosamine)-L-alanyl-gamma-D-glutamyl-L-lysyl-D-alanyl-D-alanine => Undecaprenyl-diphospho-N-acetylmuramoyl-(N-acetylglucosamine)-L-alanyl-D-isoglutaminyl-L-lysyl-D-alanyl-D-alanine. ATP + Undecaprenyl-diphospho-N-acetylmuramoyl-(N-acetylglucosamine)-L-alanyl-gamma-D-glutamyl-L-lysyl-D-alanyl-D-alanine + Ammonia <=> ADP + Orthophosphate + Undecaprenyl-diphospho-N-acetylmuramoyl-(N-acetylglucosamine)-L-alanyl-D-isoglutaminyl-L-lysyl-D-alanyl-D-alanine (R05030, EC 6.3.5.13). Catalysed by lipid II isoglutaminyl synthase (glutamine-hydrolysing): IAG43_03590; lipid II isoglutaminyl synthase (glutamine-hydrolysing): IAG43_03585.
* UDP-N-acetylmuramoyl-L-alanyl-D-glutamate => UDP-N-acetylmuramoyl-L-alanyl-gamma-D-glutamyl-meso-2,6-diaminopimelate. ATP + UDP-N-acetylmuramoyl-L-alanyl-D-glutamate + meso-2,6-Diaminoheptanedioate <=> ADP + Orthophosphate + UDP-N-acetylmuramoyl-L-alanyl-gamma-D-glutamyl-meso-2,6-diaminopimelate (R02788, EC 6.3.2.13). Catalysed by UDP-N-acetylmuramoyl-L-alanyl-D-glutamate--2,6-diaminopimelate ligase: IAG43_07810.
* UDP-N-acetylmuramoyl-L-alanyl-gamma-D-glutamyl-meso-2,6-diaminopimelate + D-Alanyl-D-alanine => UDP-N-acetylmuramoyl-L-alanyl-D-glutamyl-6-carboxy-L-lysyl-D-alanyl-D-alanine. ATP + UDP-N-acetylmuramoyl-L-alanyl-gamma-D-glutamyl-meso-2,6-diaminopimelate + D-Alanyl-D-alanine <=> ADP + Orthophosphate + UDP-N-acetylmuramoyl-L-alanyl-D-glutamyl-6-carboxy-L-lysyl-D-alanyl-D-alanine (R04617, EC 6.3.2.10). Catalysed by UDP-N-acetylmuramoyl-tripeptide--D-alanyl-D-alanine ligase: IAG43_07805.
* UDP-N-acetylmuramoyl-L-alanyl-D-glutamyl-6-carboxy-L-lysyl-D-alanyl-D-alanine + di-trans,poly-cis-Undecaprenyl phosphate => Undecaprenyl-diphospho-N-acetylmuramoyl-L-alanyl-D-glutamyl-meso-2,6-diaminopimeloyl-D-alanyl-D-alanine. UDP-N-acetylmuramoyl-L-alanyl-D-glutamyl-6-carboxy-L-lysyl-D-alanyl-D-alanine + di-trans,poly-cis-Undecaprenyl phosphate <=> UMP + Undecaprenyl-diphospho-N-acetylmuramoyl-L-alanyl-D-glutamyl-meso-2,6-diaminopimeloyl-D-alanyl-D-alanine (R05630, EC 2.7.8.13). Catalysed by phospho-N-acetylmuramoyl-pentapeptide-transferase: IAG43_07800.
* Undecaprenyl-diphospho-N-acetylmuramoyl-L-alanyl-D-glutamyl-meso-2,6-diaminopimeloyl-D-alanyl-D-alanine => Undecaprenyl-diphospho-N-acetylmuramoyl-(N-acetylglucosamine)-L-alanyl-D-glutamyl-meso-2,6-diaminopimeloyl-D-alanyl-D-alanine. Undecaprenyl-diphospho-N-acetylmuramoyl-L-alanyl-D-glutamyl-meso-2,6-diaminopimeloyl-D-alanyl-D-alanine + UDP-N-acetyl-alpha-D-glucosamine <=> Undecaprenyl-diphospho-N-acetylmuramoyl-(N-acetylglucosamine)-L-alanyl-D-glutamyl-meso-2,6-diaminopimeloyl-D-alanyl-D-alanine + UDP (R05032, EC 2.4.1.227). Catalysed by UDP-N-acetylglucosamine--N-acetylmuramyl-(pentapeptide) pyrophosphoryl-undecaprenol N-acetylglucosamine transferase: IAG43_33140, murG.
* UDP-N-acetyl-3-(1-carboxyvinyl)-D-glucosamine => UDP-N-acetylmuramate. UDP-N-acetylmuramate + NADP+ <=> UDP-N-acetyl-3-(1-carboxyvinyl)-D-glucosamine + NADPH + H+ (R03192, EC 1.3.1.98). Catalysed by UDP-N-acetylmuramate dehydrogenase: IAG43_18625.
* D-Alanine <=> D-Alanyl-D-alanine. ATP + 2 D-Alanine <=> ADP + Orthophosphate + D-Alanyl-D-alanine (R01150, EC 6.3.2.4). Catalysed by D-alanine-D-alanine ligase: IAG43_23005.
* trans,trans-Farnesyl diphosphate => di-trans,poly-cis-Undecaprenyl diphosphate. trans,trans-Farnesyl diphosphate + 8 Isopentenyl diphosphate <=> di-trans,poly-cis-Undecaprenyl diphosphate + 8 Diphosphate (R06447, EC 2.5.1.31). Catalysed by undecaprenyl diphosphate synthase: uppS (IAG43_28245), IAG43_09905.
* di-trans,poly-cis-Undecaprenyl diphosphate => di-trans,poly-cis-Undecaprenyl phosphate. di-trans,poly-cis-Undecaprenyl diphosphate + H2O <=> di-trans,poly-cis-Undecaprenyl phosphate + Orthophosphate (R05627, EC 3.6.1.27). Catalysed by undecaprenyl-diphosphatase: IAG43_04045; undecaprenyl-diphosphatase: IAG43_14540.

## Other genes on the map
* IAG43_20525: penicillin-binding protein [K05366; EC 2.4.99.28, 3.4.16.4]
* mrdA (IAG43_10315): penicillin-binding protein 2 [K05515; EC 3.4.16.4]
* IAG43_07815: penicillin-binding protein 2 [K03587; EC 3.4.16.4]
* IAG43_15975: penicillin-binding protein 2 [K05364]
* IAG43_21730: penicillin-binding protein 2 [K05364]
* IAG43_06890: penicillin-binding protein 2 [K05364]
* IAG43_13210: serine hydrolase [K07258; EC 3.4.16.4]
* IAG43_19435: DUF5136 domain-containing protein [K07258; EC 3.4.16.4]
* dacB (IAG43_17510): D-alanyl-D-alanine carboxypeptidase/D-alanyl-D-alanine-endopeptidase [K07259; EC 3.4.16.4, 3.4.21.-]
* dacB (IAG43_17700): D-alanyl-D-alanine carboxypeptidase/D-alanyl-D-alanine-endopeptidase [K07259; EC 3.4.16.4, 3.4.21.-]

Name of this pathway: Peptidoglycan biosynthesis - Streptomyces genisteinicus
KEGG pathway sgj00550
Class: Metabolism > Glycan biosynthesis and metabolism
